1,6-anhydro-N-acetylmuramate degradation in Vibrio toranzoniae

Class: Amino-sugar metabolism. Proteins placed by automatic annotation (unreviewed entries).

Member: anhydro-N-acetylmuramic acid kinase (EC 2.7.1.170). Genes: anmK (APQ14_02305, A0A120DHD2)
  1,6-anhydro-N-acetyl-beta-muramate + ATP + H2O = N-acetyl-D-muramate 6-phosphate + ADP + H(+) [RHEA:24952]
Member: N-acetylmuramic acid 6-phosphate etherase (EC 4.2.1.126). Genes: murQ (APQ14_02300, A0A120DHD3)
  N-acetyl-D-muramate 6-phosphate + H2O = N-acetyl-D-glucosamine 6-phosphate + (R)-lactate [RHEA:26410]
